Organism: Blastococcus aggregatus. Proteins placed by automatic annotation (unreviewed entries).

Sub-pathway: 2-amino-4-hydroxy-6-hydroxymethyl-7,8-dihydropteridine diphosphate from 7,8-dihydroneopterin triphosphate
Step 3 of 4: dihydroneopterin aldolase (EC 4.1.2.25). Genes: SAMN05660748_0827 (A0A285UZZ7)
  7,8-dihydroneopterin = 6-hydroxymethyl-7,8-dihydropterin + glycolaldehyde [RHEA:10540]
Step 4 of 4: 2-amino-4-hydroxy-6-hydroxymethyldihydropteridine diphosphokinase (EC 2.7.6.3). Genes: SAMN05660748_0826 (A0A285V038)
  6-hydroxymethyl-7,8-dihydropterin + ATP = (7,8-dihydropterin-6-yl)methyl diphosphate + AMP + H(+) [RHEA:11412]

Sub-pathway: 7,8-dihydrofolate from 2-amino-4-hydroxy-6-hydroxymethyl-7,8-dihydropteridine diphosphate and 4-aminobenzoate
Step 1 of 2: dihydropteroate synthase (EC 2.5.1.15). Genes: SAMN05660748_0828 (A0A285V360)
  (7,8-dihydropterin-6-yl)methyl diphosphate + 4-aminobenzoate = 7,8-dihydropteroate + diphosphate [RHEA:19949]

Sub-pathway: 5,6,7,8-tetrahydrofolate from 7,8-dihydrofolate
Step 1 of 1: dihydrofolate reductase (EC 1.5.1.3). Genes: SAMN05660748_3205 (A0A285V931)
  (6S)-5,6,7,8-tetrahydrofolate + NADP(+) = 7,8-dihydrofolate + NADPH + H(+) [RHEA:15009]

Not placed at a step:
Other members. Genes: SAMN05660748_1105 (A0A285V4H3)

Pathway: tetrahydrofolate biosynthesis (cofactor biosynthesis) in Blastococcus aggregatus.
